MapMan bin: RNA processing > RNA modification > mRNA polyadenylation > Cleavage and Polyadenylation Specificity Factor (CPSF) complex > phosphatase component Ssu72
Species: Oryza sativa Japonica Group
Database: MapMan bin assignment (MapMan store resource 541)
Identifier: 16.2.2.2.10
Parent bin: RNA processing > RNA modification > mRNA polyadenylation > Cleavage and Polyadenylation Specificity Factor (CPSF) complex

Genes assigned to this bin (1):
- LOC4351607 (uncharacterized LOC4351607)
